# Msl1
Organism: Mus musculus (translated from human by orthology)
Identifier: Q6PDM1
Protein name: Male-specific lethal 1 homolog

Regulation collected from pathway and interaction resources:
1. Atr acts on Msl1 [SPIKE; PMID 18077418]
2. Nupr1 (Nuclear protein 1) represses transcription of Msl1 [TRRUST; PMID 19650074]
3. Binding partners, no direction known: Kat8 [HINT, Lit-BM-17; PMID 16227571, 21217699, 22547026, 33961781, 20479123, 26186194]; Msl2 [BioGRID, HINT, IntAct, Lit-BM-17; PMID 23084835, 16227571, 33961781]; Msl3 [HINT, Lit-BM-17; PMID 16227571, 21217699, 33961781, 20479123, 26186194]; Nupr1 [HINT, Lit-BM-17; PMID 16478804, 19650074, 24205110]